# RNA processing > RNA modification > dihydrouridylation > tRNA dihydrouridine synthase

Organism: Phyllostachys edulis
Source: MapMan bin assignment (PLAZA 5.0)

Genes assigned to this bin (5):
PH02Gene09756 PH02Gene02844 PH02Gene31158 PH02Gene19764 PH02Gene43732

Identifier: 16.5.4.1
Parent bin: RNA processing > RNA modification > dihydrouridylation
